Valine, leucine and isoleucine biosynthesis in Flavonifractor sp. 2789STDY5834931 / Clostridiales bacterium CCNA10 (metagenomic species pangenome msp_0342)
Subsystem of Gut microbiome atlas model msp_0342, a genome-scale metabolic model of Flavonifractor sp. 2789STDY5834931 / Clostridiales bacterium CCNA10 (metagenomic species pangenome msp_0342). It holds 13 reactions.
The model file names no subsystems; reactions are grouped by the subsystem or pathway that their identifiers have in BiGG, VMH, KEGG or MetaCyc, so a group may be only a fragment of its pathway.

1. rxn00735, EC 1.1.1.85
   NADH + CO2 + 2-Oxobutyrate ⇌ NAD + D-erythro-3-Methylmalate  (cytosol)

2. rxn02751
   H2O + Citraconate ⇌ D-erythro-3-Methylmalate  (cytosol)

3. L-Valine:pyruvate aminotransferase (rxn00904), EC 2.6.1.66
   Pyruvate + L-Valine ⇌ L-Alanine + 3-Methyl-2-oxobutanoate  (cytosol)

4. 3-Carboxy-3-hydroxy-4-methylpentanoate 3-methyl-2-oxobutanoate-lyase (rxn00902), EC 2.3.3.13, 4.1.3.12
   H2O + Acetyl-CoA + 3-Methyl-2-oxobutanoate → CoA + H+ + 2-Isopropylmalate  (cytosol)

5. 2-Isopropylmalate hydro-lyase (rxn02789), EC 4.2.1.33
   2-Isopropylmalate ⇌ H2O + 2-Isopropylmaleate  (cytosol)

6. 3-Isopropylmalate hydro-lyase (rxn02811), EC 4.2.1.33
   3-Isopropylmalate ⇌ H2O + 2-Isopropylmaleate  (cytosol)

7. (R)-2-Methylmalate hydro-lyase (rxn02749), EC 4.2.1.35
   D-Citramalate ⇌ H2O + Citraconate  (cytosol)

8. 3-Isopropylmalate:NAD+ oxidoreductase (rxn03062), EC 1.1.1.85
   NAD + 3-Isopropylmalate ⇌ NADH + H+ + 2-isopropyl-3-oxosuccinate  (cytosol)

9. (R)-2,3-Dihydroxy-3-methylbutanoate:NADP+ oxidoreductase (rxn03068), EC 1.1.1.86
   NADPH + H+ + 2-Oxo-3-hydroxyisovalerate → NADP + 2,3-Dihydroxy-isovalerate  (cytosol)

10. 2-aceto-2-hydroxybutanoate synthase (rxn08043), EC 4.1.3.18
   Pyruvate + H+ + 2-Oxobutyrate → CO2 + 2-Aceto-2-hydroxybutanoate  (cytosol)

11. (S)-2-Aceto-2-hydroxybutanoate:NADP+ oxidoreductase (isomerizing) (rxn03436), EC 1.1.1.86, 5.4.99.3
   2-Aceto-2-hydroxybutanoate ⇌ (R)-3-Hydroxy-3-methyl-2-oxopentanoate  (cytosol)

12. (R)-2,3-Dihydroxy-3-methylpentanoate:NADP+ oxidoreductase (rxn03435), EC 1.1.1.86
   NADPH + H+ + (R)-3-Hydroxy-3-methyl-2-oxopentanoate → NADP + 2,3-Dihydroxy-3-methylvalerate  (cytosol)

13. (R)-2,3-Dihydroxy-3-methylpentanoate hydro-lyase (rxn03437), EC 4.2.1.9
   2,3-Dihydroxy-3-methylvalerate → H2O + 3MOP  (cytosol)